A KEGG organism pathway
Organism: Roseomonas marmotae (Prokaryotes > Bacteria > Alphaproteobacteria > Roseomonas)
The steps and any description are KEGG's general ones. This genome's genes are matched to them by orthology.

Reactions
L-Tyrosine <=> 3-(4-Hydroxyphenyl)pyruvate. L-Tyrosine + 2-Oxoglutarate <=> 3-(4-Hydroxyphenyl)pyruvate + L-Glutamate (R00734, EC 2.6.1.1, 2.6.1.9). Catalysed by aspartate aminotransferase: IAI58_07895, IAI58_07905; histidinol-phosphate aminotransferase: IAI58_06630.
Prephenate => 3-(4-Hydroxyphenyl)pyruvate. Prephenate + NAD+ <=> 3-(4-Hydroxyphenyl)pyruvate + CO2 + NADH + H+ (R01728, EC 1.3.1.12). Catalysed by cyclohexadieny/prephenate dehydrogenase: IAI58_06625.

Compounds on the reference map, across all species
L-Tyrosine; L-Proline; Prephenate; 3-(4-Hydroxyphenyl)pyruvate; Coumermycin A1; Novobiocin; Clorobiocin; 3-Dimethylallyl-4-hydroxyphenylpyruvate; 3-Dimethylallyl-4-hydroxymandelic acid; 3-Dimethylallyl-4-hydroxybenzoate; 3-Dimethylallyl-4-hydroxybenzaldehyde; 3-Dimethylallyl-beta-hydroxy-L-tyrosyl-[pcp]; L-Tyrosyl-[pcp]; beta-Hydroxy-L-tyrosyl-[pcp]; beta-Keto-L-tyrosyl-[pcp]; 2-Hydroxy-beta-keto-L-tyrosyl-[pcp]; 3-Amino-4,7-dihydroxycoumarin; 3-Amino-4,7-dihydroxy-8-chlorocoumarin; L-Prolyl-[pcp]; Chlorobiocic acid; Novclobiocin 105; Novclobiocin 104; Novobiocic acid; Demethyldecarbamoylnovobiocin; Decarbamoylnovobiocin; 3-Methylpyrrole-2,4-dicarboxylic acid; Coumermic acid; Coumermycin D; dTDP-5-dimethyl-L-lyxose; Pyrrole-2-carbonyl-[pcp]; 8-Demethylnovobiocic acid; 5-[[(4,7-Dihydroxy-2-oxo-2H-1-benzopyran-3-yl)amino]carbonyl]-4-methyl-1H-pyrrole-3-carboxylate

Name of this pathway: Novobiocin biosynthesis - Roseomonas marmotae
KEGG pathway rmt00401
Class: Metabolism > Biosynthesis of other secondary metabolites

Drugs
Coumermycin (USAN)

Related pathways
Arginine and proline metabolism; Phenylalanine, tyrosine and tryptophan biosynthesis; Polyketide sugar unit biosynthesis
